EMBL GEMs Nocardioides luteus BAFB: Fatty Acid Degradation
Organism: Nocardioides luteus BAFB
3 reactions and 9 genes.
The model file names no subsystems; reactions are grouped by the subsystem or pathway that their identifiers have in BiGG, VMH, KEGG or MetaCyc, so a group may be only a fragment of its pathway.

1. Acyl-CoA dehydrogenase (butanoyl-CoA), EC 1.3.99.2
   Crotonoyl-CoA + H+ + NADH => Butanoyl-CoA + NAD+  (cytosol)
   Genes: WP_045546949.1 or WP_045549516.1 or WP_045549773.1 or WP_045551044.1 or WP_071327354.1 or WP_084101425.1

2. Acyl-CoA dehydrogenase (hexanoyl-CoA), EC 1.3.1.44
   H+ + Trans-Hex-2-enoyl-CoA + NADH => Hexanoyl-CoA (n-C6:0CoA) + NAD+  (cytosol)
   Genes: WP_045546949.1 or WP_071327354.1 or WP_084101425.1

3. Fatty acid  CoA ligase  tetradecanoate
   ATP + CoA + Tetradecanoate (n-C14:0) => AMP + Diphosphate + Tetradecanoyl-CoA (n-C14:0CoA)  (cytosol)
   Genes: WP_045549152.1 or WP_045551689.1 or WP_045551809.1